Malonyl-CoA biosynthesis in Burkholderia diffusa

Class: Lipid metabolism. Proteins placed by automatic annotation (unreviewed entries).

Sub-pathway: malonyl-CoA from acetyl-CoA
Step 1 of 1: biotin carboxylase (EC 6.3.4.14). Genes: BDI24065_03198 (A0A6P2LCV3)
  N(6)-biotinyl-L-lysyl-[protein] + hydrogencarbonate + ATP = N(6)-carboxybiotinyl-L-lysyl-[protein] + ADP + phosphate + H(+) [RHEA:13501]
Step 1 of 1: acetyl-CoA carboxytransferase (EC 2.1.3.15). Genes: accA (BDI24065_03890, A0A6P2M8L9), accD (BDI24065_05803, A0A6P2QDQ0)
  N(6)-carboxybiotinyl-L-lysyl-[protein] + acetyl-CoA = N(6)-biotinyl-L-lysyl-[protein] + malonyl-CoA [RHEA:54728]
